L-methionine biosynthesis via salvage pathway in Listeria booriae

Class: Amino-acid biosynthesis. Proteins placed by automatic annotation (unreviewed entries).

Sub-pathway: S-methyl-5-thio-alpha-D-ribose 1-phosphate from S-methyl-5'-thioadenosine (hydrolase route)
Step 1 of 2: adenosylhomocysteine nucleosidase (EC 3.2.2.9); methylthioadenosine nucleosidase (EC 3.2.2.16). Genes: mtnN (EP57_06295, A0A099WAI3)
  S-methyl-5'-thioadenosine + H2O = 5-(methylsulfanyl)-D-ribose + adenine [RHEA:13617]
  S-adenosyl-L-homocysteine + H2O = S-(5-deoxy-D-ribos-5-yl)-L-homocysteine + adenine [RHEA:17805]
  5'-deoxyadenosine + H2O = 5-deoxy-D-ribose + adenine [RHEA:29859]
